S-adenosyl-L-methionine biosynthesis in Smittium simulii

Class: Amino-acid biosynthesis. Proteins placed by automatic annotation (unreviewed entries).

Sub-pathway: S-adenosyl-L-methionine from L-methionine
Step 1 of 1: methionine adenosyltransferase (EC 2.5.1.6). Genes: BB561_003840 (A0A2T9YJA2)
  L-methionine + ATP + H2O = S-adenosyl-L-methionine + phosphate + diphosphate [RHEA:21080]
